Organism: Roseovarius mucosus. Proteins placed by automatic annotation (unreviewed entries).

Other members. Genes: efp (ROSMUCSMR3_03956, A0A1V0RUD7)

Pathway: polypeptide chain elongation (protein biosynthesis) in Roseovarius mucosus.
